A KEGG organism pathway
Organism: Rufibacter tibetensis (Prokaryotes > Bacteria > Bacteroidota > Rufibacter)
The steps and any description are KEGG's general ones. This genome's genes are matched to them by orthology.

Reactions:
* di-trans,poly-cis-Undecaprenyl diphosphate => di-trans,poly-cis-Undecaprenyl phosphate. di-trans,poly-cis-Undecaprenyl diphosphate + H2O <=> di-trans,poly-cis-Undecaprenyl phosphate + Orthophosphate (R05627, EC 3.6.1.27). Catalysed by undecaprenyl-diphosphatase: DC20_16820; undecaprenyl-diphosphatase: DC20_18295.
* UDP-N-acetyl-D-glucosamine + di-trans,poly-cis-Undecaprenyl phosphate => N-Acetyl-alpha-D-glucosaminyl-diphospho-ditrans,octacis-undecaprenol. UDP-N-acetyl-D-glucosamine + di-trans,poly-cis-Undecaprenyl phosphate <=> N-Acetyl-alpha-D-glucosaminyl-diphospho-ditrans,octacis-undecaprenol + UMP (R12859, EC 2.7.8.33). Catalysed by UDP-GlcNAc:undecaprenyl-phosphate/decaprenyl-phosphate GlcNAc-1-phosphate transferase: DC20_09625.

This pathway is Teichoic acid biosynthesis - Rufibacter tibetensis.
KEGG pathway rti00552
Class: Metabolism > Glycan biosynthesis and metabolism
